Organism: Arabidopsis halleri
Source: PlantRegMap
Method: promoter motif matches that lie in conserved elements or pass the FunTFBS conservation filter

Targets with a functional binding site (FunTFBS) (19):
Araha.2258s0007, Araha.4729s0002, Araha.6699s0011, Araha.10072s0004, Araha.5204s0005, Araha.2280s0009, Araha.0173s0020, Araha.3072s0005, Araha.41812s0002, Araha.18004s0006, Araha.6605s0003, Araha.14933s0005, Araha.5333s0002, Araha.6467s0015, Araha.17172s0004, Araha.17470s0016, Araha.4866s0004, Araha.6605s0004, Araha.7513s0014

Targets with a motif in a conserved element (69):
Araha.0005s0003, Araha.0091s0011, Araha.0118s0010, Araha.0632s0009, Araha.0887s0013, Araha.10004s0001, Araha.1138s0030, Araha.11581s0002, Araha.12090s0004, Araha.12210s0010, Araha.1306s0006, Araha.13331s0002, Araha.13360s0010, Araha.13412s0006, Araha.1353s0009, Araha.1448s0019, Araha.14926s0005, Araha.16573s0003, Araha.17006s0009, Araha.17470s0005, Araha.17510s0002, Araha.17735s0002, Araha.1790s0008, Araha.18277s0006, Araha.18278s0011,
Araha.18756s0003, Araha.1956s0002, Araha.1956s0003, Araha.1976s0006, Araha.19845s0009, Araha.20073s0007, Araha.20846s0001, Araha.20926s0004, Araha.2099s0008, Araha.2124s0007, Araha.2360s0004, Araha.24043s0001, Araha.24337s0010, Araha.25051s0007, Araha.2615s0002, Araha.2660s0004, Araha.2660s0013, Araha.2687s0002, Araha.28394s0004, Araha.30022s0006, Araha.3093s0017, Araha.3105s0006, Araha.31973s0004, Araha.33985s0002, Araha.3403s0013,
Araha.35580s0001, Araha.38174s0003, Araha.4056s0003, Araha.41851s0003, Araha.4408s0008, Araha.45809s0001, Araha.45809s0004, Araha.5006s0015, Araha.5353s0004, Araha.5556s0003, Araha.6604s0006, Araha.6837s0001, Araha.6970s0007, Araha.7720s0003, Araha.7802s0007, Araha.8175s0025, Araha.9089s0002, Araha.9182s0007, Araha.9182s0008

Regulon: Araha.7805s0001 targets
